Pathway: Oxidative phosphorylation - Candidatus Nanohalobium constans
KEGG pathway ncon00190
Organism: Candidatus Nanohalobium constans (Prokaryotes > Archaea > Nanohalarchaeota > Nanohalobium)
Projected from a reference pathway through KEGG orthologs, so not all of it need apply to this organism.
Class: Metabolism > Energy metabolism

[Genes]
* ntpA (LC1Nh_0831): V/A-type H+/Na+-transporting ATPase subunit A [K02117; EC 7.1.2.2, 7.2.2.1]
* ntpB (LC1Nh_0830): V/A-type H+/Na+-transporting ATPase subunit B [K02118]
* ntpC (LC1Nh_0833): V/A-type H+/Na+-transporting ATPase subunit C [K02119]
* ntpD (LC1Nh_0829): V/A-type H+/Na+-transporting ATPase subunit D [K02120]
* ntpE (LC1Nh_0834): V/A-type H+/Na+-transporting ATPase subunit E [K02121]
* ntpF (LC1Nh_0832): V/A-type H+/Na+-transporting ATPase subunit F [K02122]
* ntpH (LC1Nh_0837): V/A-type H+/Na+-transporting ATPase subunit G/H [K02107]
* ntpI (LC1Nh_0836): V/A-type H+/Na+-transporting ATPase subunit I [K02123]
* ntpK (LC1Nh_0835): V/A-type H+/Na+-transporting ATPase subunit K [K02124]
* ppa (LC1Nh_0318): inorganic pyrophosphatase [K01507; EC 3.6.1.1]
* ppaC (LC1Nh_0098): manganese-dependent inorganic pyrophosphatase [K15986; EC 3.6.1.1]

[Modules complete in this genome]
* V/A-type ATPase, prokaryotes (M00159)
